Organism: Cyanidioschyzon merolae
Source: MapMan bin assignment (Mercator4 X4, Ensembl Plants 39)

Transcription factor (2):
- CYME_CMJ034C (bZIP transcription factor)
- CYME_CMO273C (hypothetical protein)

MapMan bin: RNA biosynthesis > transcriptional activation > bZIP superfamily
Identifier: 15.7.4
Parent bin: RNA biosynthesis > transcriptional activation
Child terms with annotated genes: RNA biosynthesis > transcriptional activation > bZIP superfamily > bZIP transcription factor (2)
